A KEGG organism pathway
Organism: Bos javanicus (banteng) (Eukaryotes > Animals > Mammals > Artiodactyla)
Projected from a reference pathway through KEGG orthologs, so not all of it need apply to this organism.
Only part of this genome's gene assignments is listed here.

## Interactions and regulation (reference wiring, genes placed by orthology)
- TNF induces expression of SELE and 133250646 [ICAM1].
- FASLG activates FAS by binding.
- TLR9 activates MYD88.
- IFNG induces expression of 133250646 [ICAM1] and IDO1/IDO2.
- 133252724 [GNAQ] indirectly activates PLCB3 group (PLCB3, PLCB2, PLCB1, PLCB4).
- PLCB3 group indirectly activates PRKCA/PRKCB/PRKCG via Calcium cation.

## Genes
- IDO1 (133240027): indoleamine 2,3-dioxygenase [K00463; EC 1.13.11.52]
- IDO2 (133240028): indoleamine 2,3-dioxygenase [K00463; EC 1.13.11.52]
- THOP1 (133250918): thimet oligopeptidase [K01392; EC 3.4.24.15]
- PRKCA (133232989): classical protein kinase C alpha type [K02677; EC 2.7.11.13]
- TNF (133236889): tumor necrosis factor superfamily, member 2 [K03156]
- FASLG (133227752): tumor necrosis factor ligand superfamily member 6 [K04389]
- FAS (133239139): tumor necrosis factor receptor superfamily member 6 [K04390]
- IL1B (133257086): interleukin 1 beta [K04519]
- 133252724: guanine nucleotide-binding protein G(q) subunit alpha [K04634]
- IFNG (133247575): interferon gamma [K04687]
- MYD88 (133235061): myeloid differentiation primary response protein MyD88 [K04729]
- IL6 (133245937): interleukin 6 [K05405]
- IL12A (133247901): interleukin 12A [K05406]
- IL12B (133251573): interleukin 12B [K05425]
- IL18 (133261741): interleukin 18 [K05482]
- PLCB3 (133241372): phosphatidylinositol phospholipase C, beta [K05858; EC 3.1.4.11]
- PLCB2 (133256051): phosphatidylinositol phospholipase C, beta [K05858; EC 3.1.4.11]
- PLCB1 (133258896): phosphatidylinositol phospholipase C, beta [K05858; EC 3.1.4.11]
- PLCB4 (133258898): phosphatidylinositol phospholipase C, beta [K05858; EC 3.1.4.11]
- LAMA4 (133253831): laminin, alpha 4 [K06241]
- 133250646: intercellular adhesion molecule 1 [K06490]
- SELE (133227718): selectin, endothelial cell [K06494]
- 133261778: apolipoprotein A-I [K08757]
- TLR9 (133235353): toll-like receptor 9 [K10161]
- 133238009: hemoglobin subunit alpha-I/II [K13822]
- PRKCB (133238399): classical protein kinase C beta type [K19662; EC 2.7.11.13]
- PRKCG (133231035): classical protein kinase C gamma type [K19663; EC 2.7.11.13]

Name of this pathway: African trypanosomiasis - Bos javanicus (banteng)
KEGG pathway bjv05143
Class: Human Diseases > Infectious disease: parasitic

Trypanosoma brucei, the parasite responsible for African trypanosomiasis (sleeping sickness), are spread by the tsetse fly in sub-Saharan Africa. The parasites are able to pass through the blood-brain barrier and cause neurological damage by inducing cytokines like TNF alpha, IFN gamma, and IL1. These cytokines and other metabolites such as nitric oxide and somnogenic prostaglandin D2 disturb circadian rhythms in patients with African trypanosomiasis.
